Organism: Digitaria exilis

Inferred computationally, by protein orthology, from the curated rice pathway; names of forms and residue numbers follow that pathway's proteins.

Steps:

Reaction 1: (+)-abscisic acid 8'-hydroxylase
Inputs: ABA + NADPH + H+ + O2
Outputs: 8'-hydroxyabscisate + NADP+ + H2O
Location: cytosol
Catalysed by: (+)-abscisic acid 8'-hydroxylase, (+)-abscisic acid 8'-hydroxylase activity (EC 1.14.14.137)
Where:
  ABA = (+)-abscisate
  (+)-abscisic acid 8'-hydroxylase = any of Homologues of cytochrome P450 (LOC_OS02G47470.1), Homologues of cytochrome P450 (LOC_OS09G28390.1)
  Homologues of cytochrome P450 (LOC_OS02G47470.1) = any of DexiUA01G0018930, Dexi1A01G0024430
  Homologues of cytochrome P450 (LOC_OS09G28390.1) = any of Dexi2B01G0018340, Dexi2A01G0019580

Members (4): Dexi1A01G0024430, Dexi2A01G0019580, Dexi2B01G0018340, DexiUA01G0018930

Pathway: Phaseic acid biosynthesis
Plant Reactome R-DEX-1119609; GO: phaseic acid biosynthetic process (GO:0010379)

Part of: Secondary metabolism